MapMan bin: DNA damage response > mismatch repair (MMR) > MSH2-x mismatch repair heterodimer components > component MSH6
Species: Lotus japonicus
Database: MapMan bin assignment (PLAZA 5.0)
Identifier: 14.7.1.3
Parent bin: DNA damage response > mismatch repair (MMR) > MSH2-x mismatch repair heterodimer components

Genes assigned to this bin (1):
- Lj1g0020273
